PpGpp biosynthesis in Methylomagnum ishizawai

Class: Purine metabolism. Proteins placed by automatic annotation (unreviewed entries).

Sub-pathway: ppGpp from GDP
Step 1 of 1: guanosine-3',5'-bis(diphosphate) 3'-diphosphatase (EC 3.1.7.2). Genes: SAMN02949497_3347 (A0A1Y6CZ53)
  guanosine 3',5'-bis(diphosphate) + H2O = GDP + diphosphate + H(+) [RHEA:14253]
